Organism: Legionella bozemanae. Proteins placed by automatic annotation (unreviewed entries).

Other members. Genes: lspA (Lboz_0443, A0A0W0RZN5)

Pathway: lipoprotein biosynthesis (signal peptide cleavage) (protein modification) in Legionella bozemanae.
